Acetyl-CoA biosynthesis in Bipolaris maydis C5

Class: Metabolic intermediate biosynthesis. Proteins placed by automatic annotation (unreviewed entries).

Sub-pathway: acetyl-CoA from acetate
Step 1 of 2: acetate kinase (EC 2.7.2.1). Genes: COCHEDRAFT_1172703 (M2UZ24)
  acetate + ATP = acetyl phosphate + ADP [RHEA:11352]
